Pathway: Lysine biosynthesis - Candidatus Methanoliparum sp. LAM-1
KEGG pathway melu00300
Organism: Candidatus Methanoliparum sp. LAM-1 (Prokaryotes > Archaea > Methanobacteriota > Methanoliparum)
Projected from a reference pathway through KEGG orthologs, so not all of it need apply to this organism.
Class: Metabolism > Amino acid metabolism

## Lysine biosynthesis, DAP aminotransferase pathway, aspartate => lysine (module M00527, complete in this genome)
(1) L-Aspartate => 4-Phospho-L-aspartate. ATP + L-Aspartate <=> ADP + 4-Phospho-L-aspartate (R00480, EC 2.7.2.4). Catalysed by aspartate kinase: MTLP_01990.
(2) 4-Phospho-L-aspartate => L-Aspartate 4-semialdehyde. L-Aspartate 4-semialdehyde + Orthophosphate + NADP+ <=> 4-Phospho-L-aspartate + NADPH + H+ (R02291, EC 1.2.1.11). Catalysed by aspartate-semialdehyde dehydrogenase: asd (MTLP_04160).
(3) L-Aspartate 4-semialdehyde => (2S,4S)-4-Hydroxy-2,3,4,5-tetrahydrodipicolinate. L-Aspartate 4-semialdehyde + Pyruvate <=> (2S,4S)-4-Hydroxy-2,3,4,5-tetrahydrodipicolinate + H2O (R10147, EC 4.3.3.7). Catalysed by 4-hydroxy-tetrahydrodipicolinate synthase: MTLP_01780.
(4) (2S,4S)-4-Hydroxy-2,3,4,5-tetrahydrodipicolinate => 2,3,4,5-Tetrahydrodipicolinate. 2,3,4,5-Tetrahydrodipicolinate + NAD+ + H2O <=> (2S,4S)-4-Hydroxy-2,3,4,5-tetrahydrodipicolinate + NADH + H+ (R04198, EC 1.17.1.8). Catalysed by 4-hydroxy-tetrahydrodipicolinate reductase: MTLP_01790. Alternatively: 2,3,4,5-Tetrahydrodipicolinate + NADP+ + H2O <=> (2S,4S)-4-Hydroxy-2,3,4,5-tetrahydrodipicolinate + NADPH + H+ (R04199, EC 1.17.1.8). Catalysed by 4-hydroxy-tetrahydrodipicolinate reductase: MTLP_01790.
(5) 2,3,4,5-Tetrahydrodipicolinate <=> LL-2,6-Diaminoheptanedioate. LL-2,6-Diaminoheptanedioate + 2-Oxoglutarate <=> 2,3,4,5-Tetrahydrodipicolinate + L-Glutamate + H2O (R07613, EC 2.6.1.83). Catalysed by LL-diaminopimelate aminotransferase: MTLP_02620.
(6) LL-2,6-Diaminoheptanedioate <=> meso-2,6-Diaminoheptanedioate (R02735, EC 5.1.1.7). Catalysed by diaminopimelate epimerase: MTLP_02640.
(7) meso-2,6-Diaminoheptanedioate => L-Lysine. meso-2,6-Diaminoheptanedioate <=> L-Lysine + CO2 (R00451, EC 4.1.1.20). Catalysed by diaminopimelate decarboxylase: lysA (MTLP_13020), MTLP_02630.

## Lysine biosynthesis, succinyl-DAP pathway, aspartate => lysine (module M00016, partly present)
(1) L-Aspartate => 4-Phospho-L-aspartate. Reaction R00480 (MTLP_01990), as in step 1 of module M00527.
(2) 4-Phospho-L-aspartate => L-Aspartate 4-semialdehyde. Reaction R02291 (asd), as in step 2 of module M00527.
(3) L-Aspartate 4-semialdehyde => (2S,4S)-4-Hydroxy-2,3,4,5-tetrahydrodipicolinate. Reaction R10147 (MTLP_01780), as in step 3 of module M00527.
(4) (2S,4S)-4-Hydroxy-2,3,4,5-tetrahydrodipicolinate => 2,3,4,5-Tetrahydrodipicolinate. Reaction R04198 (MTLP_01790), as in step 4 of module M00527. Alternatively: Reaction R04199 (MTLP_01790), as in step 4 of module M00527.
(5) 2,3,4,5-Tetrahydrodipicolinate => N-Succinyl-2-L-amino-6-oxoheptanedioate. Reaction R04365. No gene is listed for this step.
(6) N-Succinyl-2-L-amino-6-oxoheptanedioate <=> N-Succinyl-LL-2,6-diaminoheptanedioate. N-Succinyl-LL-2,6-diaminoheptanedioate + 2-Oxoglutarate <=> N-Succinyl-2-L-amino-6-oxoheptanedioate + L-Glutamate (R04475, EC 2.6.1.17). Catalysed by acetylornithine/N-succinyldiaminopimelate aminotransferase: MTLP_03370.
(7) N-Succinyl-LL-2,6-diaminoheptanedioate => LL-2,6-Diaminoheptanedioate. N-Succinyl-LL-2,6-diaminoheptanedioate + H2O <=> Succinate + LL-2,6-Diaminoheptanedioate (R02734, EC 3.5.1.18). Catalysed by succinyl-diaminopimelate desuccinylase: MTLP_05760.
(8) LL-2,6-Diaminoheptanedioate <=> meso-2,6-Diaminoheptanedioate. Reaction R02735 (MTLP_02640), as in step 6 of module M00527.
(9) meso-2,6-Diaminoheptanedioate => L-Lysine. Reaction R00451 (lysA, MTLP_02630), as in step 7 of module M00527.

## Further reactions
  L-Homoserine <=> L-Aspartate 4-semialdehyde. L-Homoserine + NAD+ <=> L-Aspartate 4-semialdehyde + NADH + H+ (R01773, EC 1.1.1.3). Catalysed by homoserine dehydrogenase: MTLP_08480.
  L-Homoserine <=> L-Aspartate 4-semialdehyde. L-Homoserine + NADP+ <=> L-Aspartate 4-semialdehyde + NADPH + H+ (R01775, EC 1.1.1.3). Catalysed by homoserine dehydrogenase: MTLP_08480.

## Modules complete in this genome
  Lysine biosynthesis, DAP aminotransferase pathway, aspartate => lysine (M00527)
